Nucleotide salvage pathway in Bacteroides luti DSM 26991
Subsystem of AGORA2 Bacteroides luti DSM 26991, a genome-scale metabolic model of Bacteroides luti DSM 26991, version 2.01. It holds 4 reactions and 3 genes.

1. Adenine Phosphoribosyltransferase (ADPT), EC 2.4.2.7, 2.4.2.8
   Adenine + 5-Phospho-alpha-D-ribose 1-diphosphate → AMP + Diphosphate  (cytosol)
   Genes: BUC21_RS06540

2. Guanine Phosphoribosyltransferase (GUAPRT), EC 2.4.2.22, 2.4.2.7, 2.4.2.8
   Guanine + 5-Phospho-alpha-D-ribose 1-diphosphate → GMP + Diphosphate  (cytosol)
   Genes: BUC21_RS12595

3. Hypoxanthine Phosphoribosyltransferase (Hypoxanthine) (HXPRT), EC 2.4.2.8
   Hypoxanthine + 5-Phospho-alpha-D-ribose 1-diphosphate → IMP + Diphosphate  (cytosol)
   Genes: BUC21_RS12595

4. uracil phosphoribosyltransferase (UPPRT), EC 2.4.2.9
   5-Phospho-alpha-D-ribose 1-diphosphate + uracil → Diphosphate + UMP  (cytosol)
   Genes: BUC21_RS05665 and unknown gene

Genes: BUC21_RS06540, BUC21_RS12595, BUC21_RS05665